Pentose phosphate pathway in Paraburkholderia ultramafica

Class: Carbohydrate degradation. Proteins placed by automatic annotation (unreviewed entries).

Sub-pathway: D-ribose 5-phosphate from D-ribulose 5-phosphate (non-oxidative stage)
Step 1 of 1: ribose-5-phosphate isomerase (EC 5.3.1.6). Genes: rpiA (LMG28614_06105, A0A6S7CAW2)
  aldehydo-D-ribose 5-phosphate = D-ribulose 5-phosphate [RHEA:14657]

Sub-pathway: D-glyceraldehyde 3-phosphate and beta-D-fructose 6-phosphate from D-ribose 5-phosphate and D-xylulose 5-phosphate (non-oxidative stage)
Step 2 of 3: transaldolase (EC 2.2.1.2). Genes: tal_2 (LMG28614_03024, A0A6S7BLW1), tal_1 (LMG28614_00750, A0A6S7C226)
  D-sedoheptulose 7-phosphate + D-glyceraldehyde 3-phosphate = D-erythrose 4-phosphate + beta-D-fructose 6-phosphate [RHEA:17053]

Sub-pathway: D-ribulose 5-phosphate from D-glucose 6-phosphate (oxidative stage)
Step 1 of 3: glucose-6-phosphate dehydrogenase (NADP(+)) (EC 1.1.1.49); glucose-6-phosphate dehydrogenase [NAD(P)(+)] (EC 1.1.1.363). Genes: zwf_2 (LMG28614_04095, A0A6S7BC09), zwf_3 (LMG28614_04527, A0A6S7BNF3), zwf_4 (LMG28614_06867, A0A6S7BR28), zwf_1 (LMG28614_03147, A0A6S7CIG7)
  D-glucose 6-phosphate + NADP(+) = 6-phospho-D-glucono-1,5-lactone + NADPH + H(+) [RHEA:15841]
Step 2 of 3: 6-phosphogluconolactonase (EC 3.1.1.31). Genes: pgl (LMG28614_03148, A0A6S7B9P0)
  6-phospho-D-glucono-1,5-lactone + H2O = 6-phospho-D-gluconate + H(+) [RHEA:12556]
Step 3 of 3: phosphogluconate dehydrogenase (NADP(+)-dependent, decarboxylating) (EC 1.1.1.44). Genes: gnd (LMG28614_00318, A0A6S7AVK5)
  6-phospho-D-gluconate + NADP(+) = D-ribulose 5-phosphate + CO2 + NADPH [RHEA:10116]

Not placed at a step:
Other members. Genes: LMG28614_02586 (A0A6S7BGH0), tal_3 (LMG28614_06869, A0A6S7CG09)
